Vesicle trafficking > post-Golgi trafficking > clathrin coated vesicle (CCV) machinery > TPLATE cargo co-adaptor complex > component TASH3
Marchantia polymorpha, MapMan bin assignment (PLAZA 5.0)

Identifier: 22.3.1.7.5
Parent bin: Vesicle trafficking > post-Golgi trafficking > clathrin coated vesicle (CCV) machinery > TPLATE cargo co-adaptor complex

Genes assigned to this bin (1):
- Mapoly0015s0202
